One subsystem of EMBL GEMs Gordonia westfalica DSM 44215, a genome-scale metabolic model of Gordonia westfalica DSM 44215: 8 reactions and 12 genes.
The model file names no subsystems; reactions are grouped by the subsystem or pathway that their identifiers have in BiGG, VMH, KEGG or MetaCyc, so a group may be only a fragment of its pathway.

reaction | equation | compartment | EC | gene rule | PMID
BMNMSHS | Mycothiol (reduced) + Bimane → 2 H+ + Bimane conjugated mycothiol (mtb) | cytosol | - | - | -
Cys-1D-myo-inositol 2-deoxy-D-glucopyranoside synthase | ATP + L-Cysteine + 1D-myo-inositol 2-deoxy-D-glucopyranoside → AMP + 2 H+ + Diphosphate + Cys-1D-myo-inositol 2-deoxy-D-glucopyranoside | cytosol | - | WP_074848955.1 | -
CYTBD2 | 2 H+ [cytosol] + Menaquinol 8 [cytosol] + 0.5 O2 [cytosol] → H2O [cytosol] + Menaquinone 8 [cytosol] + 2 H+ [extracellular space] | several | - | WP_074851270.1 and WP_074851271.1 and WP_074851273.1 and WP_074851274.1 | -
Formyl coa hydrolase | Formyl-CoA + H2O → CoA + Formate + H+ | cytosol | 3.1.2.10 | WP_074852768.1 | -
MYCTR | NADP+ + 2 Mycothiol (reduced) ⇌ H+ + NADPH + Mycothiol (oxidized - dimer) | cytosol | - | WP_074849215.1 | -
MYCTR2 | Oxidized glutathione + 2 Mycothiol (reduced) ⇌ 2 Reduced glutathione + Mycothiol (oxidized - dimer) | cytosol | - | WP_074849215.1 | -
Peroxidase (multiple substrates) | Hydrogen peroxide + Methanol → Formaldehyde + 2 H2O | cytosol | 1.11.1.7 | WP_074848696.1 | -
Aldehyde dehydrogenase  formaldehyde  NAD | Formaldehyde + H2O + NAD+ → Formate + 2 H+ + NADH | cytosol | 1.2.1.46 | WP_005201353.1 or WP_074852260.1 or WP_074852519.1 or WP_074854332.1 | -

Subsystem: Redox Metabolism